Biotin biosynthesis in Ophiocordyceps australis

Class: Cofactor biosynthesis. Proteins placed by automatic annotation (unreviewed entries).

Other members. Genes: CDD81_6708 (A0A2C5Y564), CDD81_6706 (A0A2C5Y789)
